One subsystem of EMBL GEMs Tepidibacillus decaturensis Z9, a genome-scale metabolic model of Tepidibacillus decaturensis Z9: 18 reactions and 23 genes.
The model file names no subsystems; reactions are grouped by the subsystem or pathway that their identifiers have in BiGG, VMH, KEGG or MetaCyc, so a group may be only a fragment of its pathway.

1. Enolase, EC 4.2.1.11
   D-Glycerate 2-phosphate ⇌ H2O + Phosphoenolpyruvate  (cytosol)
   Genes: WP_068726038.1

2. Pyruvate kinase, EC 2.7.1.40
   ADP + H+ + Phosphoenolpyruvate → ATP + Pyruvate  (cytosol)
   Genes: WP_068722636.1

3. L-lactate dehydrogenase, EC 1.1.1.27
   L-Lactate + NAD+ ⇌ H+ + NADH + Pyruvate  (cytosol)
   Genes: WP_068722472.1

4. Pyruvate dehydrogenase, EC 2.3.1.12
   CoA + NAD+ + Pyruvate → Acetyl-CoA + CO2 + NADH  (cytosol)
   Genes: WP_068724170.1 and WP_068724173.1 and WP_068724175.1

5. Glycine-cleavage complex, EC 1.8.1.4
   NAD+ + Dihydrolipolprotein → H+ + NADH + Lipoylprotein  (cytosol)
   Genes: WP_068724170.1

6. Phosphoglycerate mutase, EC 5.4.2.12
   D-Glycerate 2-phosphate ⇌ 3-Phospho-D-glycerate  (cytosol)
   Genes: WP_068725974.1 or WP_068726410.1 or WP_082732442.1

7. Fructose-bisphosphate aldolase, EC 4.1.2.13
   D-Fructose 1,6-bisphosphate ⇌ Dihydroxyacetone phosphate + Glyceraldehyde 3-phosphate  (cytosol)
   Genes: WP_068726683.1

8. Triose-phosphate isomerase, EC 5.3.1.1
   Dihydroxyacetone phosphate ⇌ Glyceraldehyde 3-phosphate  (cytosol)
   Genes: WP_068726043.1

9. Glyceraldehyde-3-phosphate dehydrogenase, EC 1.2.1.59
   Glyceraldehyde 3-phosphate + NAD+ + Phosphate ⇌ 3-Phospho-D-glyceroyl phosphate + H+ + NADH  (cytosol)
   Genes: WP_068722668.1 or WP_068726046.1

10. Glyceraldehyde-3-phosphate dehydrogenase (NAD(P)+) (phosphorylating), EC 1.2.1.59
   3-Phospho-D-glyceroyl phosphate + H+ + NADPH → Glyceraldehyde 3-phosphate + NADP+ + Phosphate  (cytosol)
   Genes: WP_068722668.1

11. Fructose-bisphosphatase, EC 3.1.3.11
   D-Fructose 1,6-bisphosphate + H2O → D-Fructose 6-phosphate + Phosphate  (cytosol)
   Genes: WP_068725593.1 or WP_068726675.1

12. Phosphofructokinase, EC 2.7.1.11
   ATP + D-Fructose 6-phosphate → ADP + D-Fructose 1,6-bisphosphate + H+  (cytosol)
   Genes: WP_068722635.1

13. Glucose-6-phosphate isomerase, EC 5.3.1.9
   D-Glucose 6-phosphate ⇌ D-Fructose 6-phosphate  (cytosol)
   Genes: WP_068722477.1

14. Glucose-6-phosphate phosphatase, EC 3.1.3.9
   D-Glucose 6-phosphate + H2O → D-Glucose + Phosphate  (cytosol)
   Genes: WP_068724963.1

15. Hexokinase (D-glucose:ATP), EC 2.7.1.2
   ATP + D-Glucose → ADP + D-Glucose 6-phosphate + H+  (cytosol)
   Genes: WP_068726078.1

16. Glycogen phosphorylase
   Glycogen + Phosphate → D-Glucose 1-phosphate  (cytosol)

17. Glucose-1-phosphate adenylyltransferase, EC 2.7.7.27
   ATP + D-Glucose 1-phosphate + H+ → ADPglucose + Diphosphate  (cytosol)
   Genes: WP_068724196.1 or WP_068724198.1

18. Glycogen synthase (ADPGlc), EC 2.4.1.21
   ADPglucose → ADP + Glycogen + H+  (cytosol)
   Genes: WP_068724194.1 or WP_068726364.1

Genes: WP_068726038.1, WP_068726683.1, WP_068725593.1, WP_068726675.1, WP_068724963.1, WP_068722668.1, WP_068726046.1, WP_068724170.1, WP_068724194.1, WP_068726364.1, WP_068724196.1, WP_068724198.1, WP_068726078.1, WP_068722472.1, WP_068724173.1, WP_068724175.1, WP_068722635.1, WP_068722477.1, WP_068725974.1, WP_068726410.1, WP_082732442.1, WP_068722636.1, WP_068726043.1

Subsystem: Glycolysis / Gluconeogenesis